ABCC1
Organism: Homo sapiens

Predicted complexes listed under this subunit:
- ABCC1, TMEM33 [hu.MAP2]
- KCNK1, ABCC1, GOLGA5 [hu.MAP]
- PGRMC2, DBT, ABCC1, MCU [Havugimana2012]
- KCNK1, ABCC1, CXCR4, GOLGA5, VKORC1 [hu.MAP]